A KEGG organism pathway
Organism: Capnocytophaga canis (Prokaryotes > Bacteria > Bacteroidota > Capnocytophaga)
Genes are placed on KEGG's reference pathway by orthology. The organism may not use every step.
Only part of this genome's gene assignments is listed here.

Reactions:
Acetyl-CoA <=> Malonyl-CoA. ATP + Acetyl-CoA + HCO3- <=> ADP + Orthophosphate + Malonyl-CoA (R00742, EC 6.4.1.2). Catalysed by acetyl-CoA carboxylase, biotin carboxylase subunit: accC (ACF3OB_09835).

This pathway is Fatty acid biosynthesis - Capnocytophaga canis.
KEGG pathway cacs00061
Class: Metabolism > Lipid metabolism
